L-phenylalanine biosynthesis in Rhodovulum imhoffii

Class: Amino-acid biosynthesis. Proteins placed by automatic annotation (unreviewed entries).

Sub-pathway: phenylpyruvate from prephenate
Step 1 of 1: prephenate dehydratase (EC 4.2.1.51). Genes: C8N32_10797 (A0A2T5BSM0)
  prephenate + H(+) = 3-phenylpyruvate + CO2 + H2O [RHEA:21648]
